Organism: Aquilegia oxysepala
Source: MapMan bin assignment (PLAZA 5.0)

Component RPA1 (6):
Aqoxy3G02012 Aqoxy7G04110 Aqoxy7G04112 Aqoxy3G03684 Aqoxy3G02013 Aqoxy7G02240

Component RPA2 (1):
Aqoxy7G03019

Component RPA3 (1):
Aqoxy4G02764

MapMan bin: Cell cycle organisation > mitosis and meiosis > meiotic recombination > DNA strand exchange > RPA presynaptic filament assembly factor complex
Identifier: 13.3.5.4.4
Parent bin: Cell cycle organisation > mitosis and meiosis > meiotic recombination > DNA strand exchange
Child terms with annotated genes: Cell cycle organisation > mitosis and meiosis > meiotic recombination > DNA strand exchange > RPA presynaptic filament assembly factor complex > component RPA1 (6); Cell cycle organisation > mitosis and meiosis > meiotic recombination > DNA strand exchange > RPA presynaptic filament assembly factor complex > component RPA2 (1); Cell cycle organisation > mitosis and meiosis > meiotic recombination > DNA strand exchange > RPA presynaptic filament assembly factor complex > component RPA3 (1)
